Neisseria sicca NS20201025

Carbohydrate-active enzymes of this genome, by CAZy family (locus or protein name [GenBank protein]).
Taxonomy ID: 490
Lineage: cellular organisms; Bacteria; Pseudomonadati; Pseudomonadota; Betaproteobacteria; Neisseriales; Neisseriaceae; Neisseria
Glycoside Hydrolases (GH) in 13 proteins; GlycosylTransferases (GT) in 19 proteins; Carbohydrate Esterases (CE) in 1 proteins; Carbohydrate-Binding Modules (CBM) in 5 proteins

GH3
  J7445_07795 (NagZ) [QTM22450.1]
GH13
  J7445_05595 [QTM24163.1]
GH23
  J7445_06655 [QTM22242.1]
  J7445_03050 [QTM23746.1]
GH23+CBM50+CBM50+CBM50
  J7445_00865 [QTM23360.1]
GH65
  J7445_00750 [QTM23338.1]
GH77+GH13
  J7445_05435 (GlgB) [QTM24140.1]
GH102
  J7445_10325 [QTM22892.1]
GH103
  J7445_08080 (MltB) [QTM22500.1]
GHnc
  J7445_10055 [QTM22841.1]
  J7445_06935 (MltG) [QTM22291.1]
GT2
  J7445_11280 [QTM23057.1]
GT2+GT2
  J7445_02740 [QTM23688.1]
GT2+GT4+GT4
  J7445_00125 [QTM23221.1]
GT4
  J7445_08340 [QTM22545.1]
  J7445_11545 [QTM23103.1]
  J7445_11550 [QTM23104.1]
GT9
  J7445_10150 (WaaC) [QTM22860.1]
  J7445_06435 (WaaF) [QTM22199.1]
  J7445_00565 (RfaQ) [QTM23302.1]
GT19
  J7445_09375 (LpxB) [QTM22719.1]
GT28
  J7445_09445 (MurG) [QTM22733.1]
GT30
  J7445_00185 (WaaA) [QTM23233.1]
GT35
  J7445_03290 (fragment) [QTM23783.1]
GT51
  J7445_11625 [QTM23119.1]
  J7445_01020 (MtgA) [QTM23391.1]
GT104
  J7445_03475 (EarP) [QTM23816.1]
GT119
  J7445_09450 (FtsW) [QTM22734.1]
  J7445_04380 (RodA) [QTM23953.1]
CE11
  J7445_10170 [QTM22864.1]
CBM48+GH13
  J7445_03285 (GlgX) [QTM23782.1]
CBM50
  J7445_02690 [QTM23678.1]
  J7445_02900 [QTM23717.1]
  J7445_10870 [QTM22984.1]